Lipoprotein biosynthesis (N-acyl transfer) in Lonsdalea quercina

Class: Protein modification. Proteins placed by automatic annotation (unreviewed entries).

Member: apolipoprotein N-acyltransferase (EC 2.3.1.269). Genes: lnt (SAMN02982996_00272, A0A1H3W1W5)
  N-terminal S-1,2-diacyl-sn-glyceryl-L-cysteinyl-[lipoprotein] + a glycerophospholipid = N-acyl-S-1,2-diacyl-sn-glyceryl-L-cysteinyl-[lipoprotein] + a 2-acyl-sn-glycero-3-phospholipid + H(+) [RHEA:48228]
